One subsystem of EMBL GEMs Brevibacterium yomogidense B Co 03 10, a genome-scale metabolic model of Brevibacterium yomogidense B Co 03 10: 20 reactions and 24 genes.
The model file names no subsystems; reactions are grouped by the subsystem or pathway that their identifiers have in BiGG, VMH, KEGG or MetaCyc, so a group may be only a fragment of its pathway.

reaction | equation | compartment | EC | gene rule | PMID
Alcohol dehydrogenase (ethanol, NADP) | Ethanol + Nicotinamide adenine dinucleotide phosphate <=> Acetaldehyde + H+ + Nicotinamide adenine dinucleotide phosphate - reduced | cytosol | 1.1.1.1, 1.1.1.184, 1.1.1.2 | WP_087003098.1 | -
Enolase | D-Glycerate 2-phosphate <=> H2O + Phosphoenolpyruvate | cytosol | 4.2.1.11 | WP_087009363.1 | -
Pyruvate kinase | ADP + H+ + Phosphoenolpyruvate => ATP + Pyruvate | cytosol | 2.7.1.40 | WP_087006426.1 or WP_087007317.1 | -
L-lactate dehydrogenase | L-Lactate + Nicotinamide adenine dinucleotide <=> H+ + Nicotinamide adenine dinucleotide - reduced + Pyruvate | cytosol | 1.1.1.27 | WP_087008948.1 | -
Phosphoenolpyruvate synthase | ATP + H2O + Pyruvate => AMP + 2 H+ + Phosphoenolpyruvate + Phosphate | cytosol | 2.7.9.2 | WP_087004623.1 | -
Fructose-bisphosphate aldolase | D-Fructose 1,6-bisphosphate <=> Dihydroxyacetone phosphate + Glyceraldehyde 3-phosphate | cytosol | 4.1.2.13 | WP_087009048.1 | -
Triose-phosphate isomerase | Dihydroxyacetone phosphate <=> Glyceraldehyde 3-phosphate | cytosol | 5.3.1.1 | WP_087007351.1 | -
Glyceraldehyde-3-phosphate dehydrogenase | Glyceraldehyde 3-phosphate + Nicotinamide adenine dinucleotide + Phosphate <=> 3-Phospho-D-glyceroyl phosphate + H+ + Nicotinamide adenine dinucleotide - reduced | cytosol | 1.2.1.59 | WP_087007146.1 or WP_087007347.1 | -
Glyceraldehyde-3-phosphate dehydrogenase (NAD(P)+) (phosphorylating) | 3-Phospho-D-glyceroyl phosphate + H+ + Nicotinamide adenine dinucleotide phosphate - reduced => Glyceraldehyde 3-phosphate + Nicotinamide adenine dinucleotide phosphate + Phosphate | cytosol | 1.2.1.59 | WP_087007347.1 | -
Phosphoglycerate kinase | 3-Phospho-D-glycerate + ATP <=> 3-Phospho-D-glyceroyl phosphate + ADP | cytosol | 2.7.2.3 | WP_087007349.1 | -
Fructose-bisphosphatase | D-Fructose 1,6-bisphosphate + H2O => D-Fructose 6-phosphate + Phosphate | cytosol | 3.1.3.11 | WP_087004810.1 or WP_087008646.1 | -
Glucose 6 phosphate isomerase | Beta D glucose 6 phosphate <=> D-Fructose 6-phosphate | cytosol | 5.3.1.9 | WP_087007355.1 | -
Glucose-6-phosphate isomerase | D-Glucose 6-phosphate <=> D-Fructose 6-phosphate | cytosol | 5.3.1.9 | WP_087007355.1 | -
Glycine-cleavage complex | Nicotinamide adenine dinucleotide + Dihydrolipolprotein => H+ + Nicotinamide adenine dinucleotide - reduced + Lipoylprotein | cytosol | 1.8.1.4 | WP_087004849.1 and WP_087005890.1 | -
Hexokinase (D-glucose:ATP) | ATP + D-Glucose => ADP + D-Glucose 6-phosphate + H+ | cytosol | 2.7.1.2 | - | -
PEPCK re | GTP + Oxaloacetate => CO2 + GDP + Phosphoenolpyruvate | cytosol | 4.1.1.32 | WP_087002867.1 | -
Phosphoglycerate mutase | D-Glycerate 2-phosphate <=> 3-Phospho-D-glycerate | cytosol | 5.4.2.12 | WP_087004783.1 or WP_087006079.1 or WP_087007529.1 or WP_087007683.1 or WP_087008874.1 | -
Glycogen phosphorylase | Glycogen + Phosphate => D-Glucose 1-phosphate | cytosol | - | - | -
Glucose-1-phosphate adenylyltransferase | ATP + D-Glucose 1-phosphate + H+ => ADPglucose + Diphosphate | cytosol | 2.7.7.27 | WP_087005592.1 | -
Glycogen synthase (ADPGlc) | ADPglucose => ADP + Glycogen + H+ | cytosol | 2.4.1.21 | WP_087007017.1 | -

Genes: WP_087003098.1, WP_087009363.1, WP_087009048.1, WP_087004810.1, WP_087008646.1, WP_087007355.1, WP_087007146.1, WP_087007347.1, WP_087004849.1, WP_087005890.1, WP_087007017.1, WP_087005592.1, WP_087008948.1, WP_087002867.1, WP_087007349.1, WP_087004783.1, WP_087006079.1, WP_087007529.1, WP_087007683.1, WP_087008874.1, WP_087004623.1, WP_087006426.1, WP_087007317.1, WP_087007351.1

Subsystem: Glycolysis / Gluconeogenesis